Pathway: Epstein-Barr virus infection - Tupaia chinensis (Chinese tree shrew)
KEGG pathway tup05169
Organism: Tupaia chinensis (Chinese tree shrew) (Eukaryotes > Animals > Mammals > Scandentia)
Derived from the reference map by orthology, which does not show that the pathway is active here.
Class: Human Diseases > Infectious disease: viral

[Interactions and regulation (reference wiring, genes placed by orthology)]
TLR2 activates MYD88.
MYD88 activates IRAK4/IRAK1.
IRAK4/IRAK1 activates TAB1/TAB2.
NFKB1/RELA dissociates from NFKBIB/NFKBIA/NFKBIE.
NFKB1/RELA induces expression of TNF and IL6 group (IL6, 102490996 [IL6], 106733357 [IL6], 106733358 [IL6], 106733575 [IL6], 106733746 [IL6], 106734037 [IL6], 106734038 [IL6], 106734039 [IL6]).
FAS activates FADD.
FADD activates CASP8.
CASP8 activates CASP3/102487119 [CASP3] and BID.
BID activates BAX/BAK1.
BAX/BAK1 indirectly activates 102468854 [CYC] group (102468854 [CYC], 102479545 [CYC], 102492983 [CYC], 102496191 [CYC], 102503296 [CYC], 102503343 [CYC], 106733204 [CYC], 106734104 [CYC], 106734874 [CYC], 106735223 [CYC], 106735631 [CYC], 106735729 [CYC], 106735920 [CYC]).
102468854 [CYC] group activates APAF1.
APAF1 activates CASP9.
CASP9 activates CASP3/102487119 [CASP3].
EIF2AK2 activates FADD.
MAVS activates the complex of TRAF6 + MAP3K7 + TAB1/TAB2 and TRAF3.
The complex of TRAF6 + MAP3K7 + TAB1/TAB2 activates CHUK/IKBKB/IKBKG by phosphorylation.
CHUK/IKBKB/IKBKG phosphorylates NFKBIB/NFKBIA/NFKBIE.
TRAF3 activates the complex of TBK1 + IKBKE.
The complex of TBK1 + IKBKE activates IRF7 and IRF3 by phosphorylation.
IRF3 induces expression of 102469574 [IFNA] group (102469574 [IFNA], 102472952 [IFNA], 102475056 [IFNA], 102475482 [IFNA], 102475884 [IFNA], 102498386 [IFNA], 106733346 [IFNA]) and IFNB1.
IRF7 induces expression of 102469574 [IFNA] group and IFNB1.
IFNB1 group (IFNB1, 102469574 [IFNA], 102472952 [IFNA], 102475056 [IFNA], 102475482 [IFNA], 102475884 [IFNA], 102498386 [IFNA], 106733346 [IFNA]) activates IFNAR1/IFNAR2.
IFNAR1/IFNAR2 activates JAK1 and TYK2.
JAK1 activates the complex of STAT1 + STAT2 + IRF9.
The complex of STAT1 + STAT2 + IRF9 induces expression of EIF2AK2, OAS2/OAS1, IRF7, CXCL10 and ISG15.
TYK2 activates the complex of STAT1 + STAT2 + IRF9.
The complex of TAP1/TAP2 + TAPBP binds the complex of PDIA3 + CALR/102480379 [CALR].
The complex of PDIA3 + CALR/102480379 [CALR] binds 102473125 [MHC1] group (102473125 [MHC1], 102474781 [MHC1], 102477414 [MHC1], 102482093 [MHC1], 102490323 [MHC1], 102490572 [MHC1], 102490747 [MHC1], 102494250 [MHC1], 102496941 [MHC1], 102497506 [MHC1], 102501374 [MHC1], 102502643 [MHC1]).
102473125 [MHC1] group binds B2M/102488400 [B2M].
The complex of SIN3A + SAP30L/SAP30 + CIRSR + NCOR2 + HDAC1/HDAC2 inhibits RBPJ/RBPJL.
RBPJ/RBPJL induces expression of CR2, HES1, FCER2, RUNX3 and MYC.
USP7 activates TP53.
TP53 induces expression of CDKN1A, GADD45B/GADD45G/GADD45A, BAX, BAK1, DDB2 and POLK.
TRAF3/TRAF5 indirectly activates PIK3CA group (PIK3CA, PIK3CD, PIK3CB, PIK3R2, PIK3R3, PIK3R1, 106736453 [PIK3CA_B_D]) and MAP3K14.
MAP3K14 activates CHUK by phosphorylation.
CHUK activates RELB/NFKB2 by phosphorylation.
RELB/NFKB2 induces expression of FCER2, ENTPD3/ENTPD1/ENTPD8, CD40, CD44, ITGAL, CD58, ICAM1, VIM, TNFAIP3 and BCL2.
PIK3CA group activates Phosphatidylinositol-3,4,5-trisphosphate.
Phosphatidylinositol-3,4,5-trisphosphate activates AKT2/AKT3/AKT1.
NFKB1/RELA induces expression of FCER2, ENTPD3/ENTPD1/ENTPD8, CD40, CD44, ITGAL, CD58, ICAM1, VIM, TNFAIP3 and BCL2.
MDM2 inhibits TP53 by ubiquitination.
TRADD indirectly activates MAP3K14.
TRADD activates the complex of TRAF6 + TAB1/TAB2 + MAP3K7 and the complex of C8G + RIPK1.
The complex of C8G + RIPK1 activates MAP2K3/MAP2K6.
MAP2K3/MAP2K6 activates MAPK13 group (MAPK13, MAPK11, MAPK14, MAPK12) by phosphorylation.
MAPK13 group activates JUN by phosphorylation.
JUN induces expression of FCER2, ENTPD3/ENTPD1/ENTPD8, CD40, CD44, ITGAL, CD58, ICAM1, VIM, TNFAIP3 and BCL2.
MAP3K7 activates CHUK/IKBKB/IKBKG and MAP2K4/MAP2K7 by phosphorylation.
MAP2K4/MAP2K7 activates MAPK8/MAPK10/MAPK9 by phosphorylation.
MAPK8/MAPK10/MAPK9 activates JUN by phosphorylation.
NEDD4 inhibits LYN and SYK by ubiquitination.
SYK activates PIK3CA group.
PIK3CA group activates RAC1.
LYN activates PIK3CA group.
JAK3 activates the complex of STAT1 + STAT3.
SKP2 inhibits CDKN1B by ubiquitination.
CDKN1B inhibits the complex of CDK4/CDK6 + CCND1/CCND2/CCND3 and the complex of CDK2 + CCNA2 group (CCNA2, CCNA1, CCNE1, CCNE2).
The complex of CDK2 + CCNA2 group phosphorylates RB1.
RB1 dissociates from E2F1/E2F2/E2F3.
The complex of CDK4/CDK6 + CCND1/CCND2/CCND3 phosphorylates RB1.
CDKN1A inhibits the complex of CDK4/CDK6 + CCND1/CCND2/CCND3 and the complex of CDK2 + CCNA2 group.
SKP2 activates RB1 by ubiquitination.
102473679 [IGH]/102498935 [IGH]/106733485 [IGH] activates LYN and SYK.
SYK activates the complex of BTK + BLNK.
SYK indirectly activates SYK.
The complex of BTK + BLNK activates PLCG2.
PLCG2 activates D-myo-Inositol 1,4,5-trisphosphate.
LYN activates the complex of BTK + BLNK.
LYN indirectly activates LYN.

[Genes]
PIK3CA (102483329): phosphatidylinositol 4,5-bisphosphate 3-kinase catalytic subunit alpha isoform [K00922; EC 2.7.1.153]
PIK3CD (102500530): phosphatidylinositol-4,5-bisphosphate 3-kinase catalytic subunit delta [K00922; EC 2.7.1.153]
PIK3CB (102502163): phosphatidylinositol-4,5-bisphosphate 3-kinase catalytic subunit beta [K00922; EC 2.7.1.153]
106736453: phosphatidylinositol 4,5-bisphosphate 3-kinase catalytic subunit alpha isoform-like [K00922; EC 2.7.1.153]
ENTPD3 (102469337): ectonucleoside triphosphate diphosphohydrolase 3 [K01510; EC 3.6.1.5]
ENTPD1 (102473460): ectonucleoside triphosphate diphosphohydrolase 1 [K01510; EC 3.6.1.5]
ENTPD8 (102475046): ectonucleoside triphosphate diphosphohydrolase 8 [K01510; EC 3.6.1.5]
APAF1 (102476798): apoptotic peptidase activating factor 1 [K02084]
CDK4 (102493291): cyclin dependent kinase 4 [K02089; EC 2.7.11.22]
CDK6 (102488432): cyclin dependent kinase 6 [K02091; EC 2.7.11.22]
BAX (102471776): BCL2 associated X, apoptosis regulator [K02159]
BCL2 (102474592): BCL2, apoptosis regulator [K02161]
CASP3 (102472926): caspase 3 [K02187; EC 3.4.22.56]
102487119: caspase-3-like [K02187; EC 3.4.22.56]
CDK2 (102500015): cyclin dependent kinase 2 [K02206; EC 2.7.11.22]
FADD (102489799): Fas associated via death domain [K02373]
NFKB1 (102487413): nuclear factor kappa B subunit 1 [K02580]
NFKBIB (102496652): NFKB inhibitor beta [K02581]
PIK3R2 (102469401): phosphoinositide-3-kinase regulatory subunit 2 [K02649]
PIK3R3 (102484444): phosphoinositide-3-kinase regulatory subunit 3 [K02649]
PIK3R1 (102484500): phosphoinositide-3-kinase regulatory subunit 1 [K02649]
RIPK1 (102502622): receptor interacting serine/threonine kinase 1 [K02861; EC 2.7.11.1]
PSMD2 (102494713): 26S proteasome regulatory subunit N1 [K03028]
PSMD4 (102493401): 26S proteasome regulatory subunit N10 [K03029]
PSMD14 (102480922): proteasome 26S subunit, non-ATPase 14 [K03030]
PSMD8 (102473645): 26S proteasome regulatory subunit N12 [K03031]
PSMD1 (102482002): 26S proteasome regulatory subunit N2 [K03032]
PSMD3 (102492736): 26S proteasome regulatory subunit N3 [K03033]
PSMD12 (102490295): 26S proteasome regulatory subunit N5 [K03035]
PSMD11 (102501142): 26S proteasome regulatory subunit N6 [K03036]
PSMD6 (102494828): 26S proteasome regulatory subunit N7 [K03037]
PSMD7 (102495638): 26S proteasome regulatory subunit N8 [K03038]
PSMD13 (102502788): 26S proteasome regulatory subunit N9 [K03039]
PSMC2 (102499808): 26S proteasome regulatory subunit T1 [K03061]
PSMC1 (102487476): 26S proteasome regulatory subunit T2 [K03062]
PSMC4 (102476929): 26S proteasome regulatory subunit T3 [K03063]
PSMC6 (102481766): 26S proteasome regulatory subunit T4 [K03064]
PSMC3 (102477936): 26S proteasome regulatory subunit T5 [K03065]
PSMC5 (102474495): 26S proteasome regulatory subunit T6 [K03066]
TNF (102497973): tumor necrosis factor [K03156]
CD40 (102489413): CD40 molecule [K03160]
TRADD (102478636): TNFRSF1A associated via death domain [K03171]
C8G (102473925): TNF receptor-associated factor 2 [K03173; EC 2.3.2.27]
TRAF3 (102471499): TNF receptor associated factor 3 [K03174]
TRAF6 (102482652): TNF receptor associated factor 6 [K03175; EC 2.3.2.27]
POLK (102479454): DNA polymerase kappa [K03511; EC 2.7.7.7]
SKP2 (102497164): S-phase kinase associated protein 2 [K03875]
CR2 (106736072): complement receptor type 2 [K04012]
MYC (102501999): v-myc avian myelocytomatosis viral oncogene homolog [K04377]
FAS (102476587): Fas cell surface death receptor [K04390]
RAC1 (102479102): ras-related C3 botulinum toxin substrate 1 (rho family, small GTP binding protein Rac1) [K04392]
CASP8 (102498355): caspase 8 [K04398; EC 3.4.22.61]
CASP9 (102470940): caspase 9 [K04399; EC 3.4.22.62]
GADD45B (102476523): growth arrest and DNA damage inducible beta [K04402]
GADD45G (102496861): growth arrest and DNA damage inducible gamma [K04402]
GADD45A (102502813): growth arrest and DNA damage inducible alpha [K04402]
TAB1 (102479566): TGF-beta activated kinase 1 (MAP3K7) binding protein 1 [K04403]
TAB2 (102478674): TGF-beta-activated kinase 1 and MAP3K7-binding protein 2 [K04404]
MAP3K7 (102477331): mitogen-activated protein kinase kinase kinase 7 [K04427; EC 2.7.11.25]
MAP2K4 (102493856): mitogen-activated protein kinase kinase 4 [K04430; EC 2.7.12.2]
MAP2K7 (102500732): mitogen-activated protein kinase kinase 7 [K04431; EC 2.7.12.2]
MAP2K3 (102499419): mitogen-activated protein kinase kinase 3 [K04432; EC 2.7.12.2]
MAP2K6 (102482054): mitogen-activated protein kinase kinase 6 [K04433; EC 2.7.12.2]
MAPK8 (102472233): mitogen-activated protein kinase 8 [K04440; EC 2.7.11.24]
MAPK10 (102475730): mitogen-activated protein kinase 10 [K04440; EC 2.7.11.24]
MAPK9 (102497095): mitogen-activated protein kinase 9 [K04440; EC 2.7.11.24]
MAPK13 (102481241): mitogen-activated protein kinase 13 [K04441; EC 2.7.11.24]
MAPK11 (102487603): mitogen-activated protein kinase 11 [K04441; EC 2.7.11.24]
MAPK14 (102495693): mitogen-activated protein kinase 14 [K04441; EC 2.7.11.24]
MAPK12 (102501733): mitogen-activated protein kinase 12 [K04441; EC 2.7.11.24]
JUN (102496870): Jun proto-oncogene, AP-1 transcription factor subunit [K04448]
TP53 (102503238): tumor protein p53 [K04451]
AKT2 (102472172): AKT serine/threonine kinase 2 [K04456; EC 2.7.11.1]
AKT3 (102474297): AKT serine/threonine kinase 3 [K04456; EC 2.7.11.1]
AKT1 (102492771): AKT serine/threonine kinase 1 [K04456; EC 2.7.11.1]
MAP3K14 (102500729): mitogen-activated protein kinase kinase kinase 14 [K04466; EC 2.7.11.25]
CHUK (102501308): conserved helix-loop-helix ubiquitous kinase [K04467; EC 2.7.11.10]
NFKB2 (102497537): nuclear factor kappa B subunit 2 [K04469]
CCND1 (102490651): cyclin D1 [K04503]
STAT3 (102492738): signal transducer and activator of transcription 3 [K04692]
IRF9 (102495534): interferon regulatory factor 9 [K04693]
BID (102477797): BH3 interacting domain death agonist [K04726]
MYD88 (102499350): myeloid differentiation primary response 88 [K04729]
IRAK1 (102473549): interleukin 1 receptor associated kinase 1 [K04730; EC 2.7.11.1]
IRAK4 (102490347): interleukin 1 receptor associated kinase 4 [K04733; EC 2.7.11.1]
NFKBIA (102494635): NFKB inhibitor alpha [K04734]
RELA (102490451): RELA proto-oncogene, NF-kB subunit [K04735]
IFNAR1 (102480854): interferon alpha and beta receptor subunit 1 [K05130]
IFNAR2 (102477904): interferon alpha and beta receptor subunit 2 [K05131]
102490996: interleukin 6 [K05405]
IL6 (102496137): interleukin-6 [K05405]
106733357: interleukin 6 [K05405]
106733358: interleukin 6 [K05405]
106733575: interleukin 6 [K05405]
106733746: interleukin 6 [K05405]
106734037: interleukin 6 [K05405]
106734038: interleukin 6 [K05405]
106734039: interleukin 6 [K05405]
TBK1 (102484078): TANK binding kinase 1 [K05410; EC 2.7.11.10]
IRF3 (102489835): interferon regulatory factor 3 [K05411]
102469574: interferon alpha [K05414]
102472952: interferon alpha [K05414]
102475056: interferon alpha [K05414]
102475482: interferon alpha [K05414]
102475884: interferon alpha [K05414]
102498386: interferon alpha [K05414]
106733346: interferon alpha [K05414]
IFNB1 (102493858): interferon beta 1 [K05415]
TAP1 (102488648): transporter 1, ATP binding cassette subfamily B member [K05653; EC 7.4.2.14]
TAP2 (102484450): transporter 2, ATP binding cassette subfamily B member [K05654; EC 7.4.2.14]
ITGAL (102469543): integrin subunit alpha L [K05718]
LYN (102493585): LYN proto-oncogene, Src family tyrosine kinase [K05854; EC 2.7.10.2]
SYK (102472653): spleen associated tyrosine kinase [K05855; EC 2.7.10.2]
PLCG2 (102483786): phospholipase C gamma 2 [K05859; EC 3.1.4.11]
NFKBIE (102502502): NFKB inhibitor epsilon [K05872]
RBPJ (102471026): recombination signal binding protein for immunoglobulin kappa J region [K06053]
RBPJL (102483265): recombination signal binding protein for immunoglobulin kappa J region like [K06053]
HES1 (102495758): hes family bHLH transcription factor 1 [K06054]
SNW1 (102488157): SNW domain-containing protein 1 [K06063]
102488462: SNW domain-containing protein 1 [K06063]
NCOR2 (102469122): nuclear receptor co-repressor 2 [K06065]
CIRSR (102478159): CBF1 interacting corepressor [K06066]
HDAC1 (102468100): histone deacetylase 1 [K06067; EC 3.5.1.98]
HDAC2 (102503291): histone deacetylase 2 [K06067; EC 3.5.1.98]
CD44 (102479674): CD44 molecule (Indian blood group) [K06256]
CD3D (102498607): T-cell surface glycoprotein CD3 delta chain [K06450]
CD3E (102499022): T-cell surface glycoprotein CD3 epsilon chain [K06451]
CD3G (102498196): T-cell surface glycoprotein CD3 gamma chain [K06452]
CD247 (102503347): CD3Z antigen, zeta polypeptide [K06453]
CD19 (102500681): CD19 molecule [K06465]
FCER2 (102478631): low affinity immunoglobulin epsilon Fc receptor [K06468]
ICAM1 (102497624): intercellular adhesion molecule 1 [K06490]
CD58 (102494720): CD58 molecule [K06492]
RB1 (102499507): RB transcriptional corepressor 1 [K06618]
E2F3 (102499416): E2F transcription factor 3 [K06620]
CDKN1B (102501235): cyclin dependent kinase inhibitor 1B [K06624]
CDKN1A (102490159): cyclin dependent kinase inhibitor 1A [K06625]
CCNE1 (102468317): cyclin E1 [K06626]
CCNE2 (102492088): cyclin E2 [K06626]
CCNA2 (102475396): cyclin A2 [K06627]
CCNA1 (102489925): cyclin A1 [K06627]
MDM2 (102473924): MDM2 proto-oncogene [K06643; EC 2.3.2.27]
ADRM1 (102501168): 26S proteasome regulatory subunit N13 [K06691]
102473125: MHC class I antigen [K06751]
102474781: MHC class I antigen [K06751]
102477414: MHC class I antigen [K06751]
102482093: MHC class I antigen [K06751]
102490323: MHC class I antigen [K06751]
102490572: MHC class I antigen [K06751]
102490747: MHC class I antigen [K06751]
102494250: MHC class I antigen [K06751]
102496941: MHC class I antigen [K06751]
102497506: MHC class I antigen [K06751]
102501374: MHC class I antigen [K06751]
102502643: MHC class I antigen [K06751]
102467860: MHC class II antigen [K06752]
102469865: MHC class II antigen [K06752]
102470813: MHC class II antigen [K06752]
102471268: MHC class II antigen [K06752]
102472115: MHC class II antigen [K06752]
102472997: MHC class II antigen [K06752]
102477711: MHC class II antigen [K06752]
Tube-DRB (102479840): H-2 class II histocompatibility antigen, E-S beta chain-like [K06752]
102480238: MHC class II antigen [K06752]
102480676: MHC class II antigen [K06752]
102482073: MHC class II antigen [K06752]
102482486: MHC class II antigen [K06752]
102485720: MHC class II antigen [K06752]
102486164: MHC class II antigen [K06752]
102486572: MHC class II antigen [K06752]
102493443: MHC class II antigen [K06752]
102493748: MHC class II antigen [K06752]
102495272: MHC class II antigen [K06752]
102496148: MHC class II antigen [K06752]
102498495: MHC class II antigen [K06752]
102501696: MHC class II antigen [K06752]
102503204: MHC class II antigen [K06752]
102473679: uncharacterized LOC102473679 [K06856]
102498935: uncharacterized LOC102498935 [K06856]
106733485: uncharacterized LOC106733485 [K06856]
IKBKB (102467954): inhibitor of nuclear factor kappa B kinase subunit beta [K07209; EC 2.7.11.10]
IKBKG (102476758): inhibitor of nuclear factor kappa B kinase subunit gamma [K07210]
IKBKE (102481203): inhibitor of nuclear factor kappa B kinase subunit epsilon [K07211; EC 2.7.11.10]
BTK (102472301): Bruton tyrosine kinase [K07370; EC 2.7.10.2]
BLNK (102478358): B-cell linker [K07371]
VIM (102479373): vimentin [K07606]
102488400: beta-2-microglobulin [K08055]
B2M (102500201): beta-2-microglobulin [K08055]
PDIA3 (102472072): protein disulfide isomerase family A member 3 [K08056; EC 5.3.4.1]
102480379: calreticulin [K08057]
CALR (102491109): calreticulin [K08057]
TAPBP (102492082): TAP binding protein (tapasin) [K08058]
102468854: cytochrome c [K08738]
102479545: cytochrome c [K08738]
102492983: cytochrome c [K08738]
102496191: cytochrome c [K08738]
102503296: cytochrome c [K08738]
102503343: cytochrome c [K08738]
106733204: cytochrome c [K08738]
106734104: cytochrome c [K08738]
106734874: cytochrome c [K08738]
106735223: cytochrome c [K08738]
106735631: cytochrome c [K08738]
106735729: cytochrome c [K08738]
106735920: cytochrome c [K08738]
RELB (102490100): RELB proto-oncogene, NF-kB subunit [K09253]
RUNX3 (102502021): runt related transcription factor 3 [K09279]
E2F2 (102479669): E2F transcription factor 2 [K09389]
IRF7 (102487659): interferon regulatory factor 7 [K09447]
TRAF5 (102478124): TNF receptor associated factor 5 [K09849]
DDB2 (102472614): damage specific DNA binding protein 2 [K10140]
CCND2 (102479902): cyclin D2 [K10151]
CCND3 (102499577): cyclin D3 [K10152]
TLR2 (102482498): toll like receptor 2 [K10159]
NEDD4 (102481645): neural precursor cell expressed, developmentally down-regulated 4, E3 ubiquitin protein ligase [K10591; EC 2.3.2.26]
102468690: T cell receptor alpha chain V region [K10784]
102478258: T cell receptor alpha chain V region [K10784]
102498024: T cell receptor alpha chain V region [K10784]
102481630: T-cell receptor beta chain V region [K10785]
102483735: T-cell receptor beta chain V region [K10785]
102485402: T-cell receptor beta chain V region [K10785]
102486266: T-cell receptor beta chain V region [K10785]
102476534: 26S proteasome complex subunit DSS1 [K10881]
SEM1 (102484376): 26S proteasome complex subunit DSS1-like [K10881]
JAK1 (102471806): Janus kinase 1 [K11217; EC 2.7.10.2]
JAK3 (102471949): Janus kinase 3 [K11218; EC 2.7.10.2]
TYK2 (102493753): tyrosine kinase 2 [K11219; EC 2.7.10.2]
STAT1 (102476590): signal transducer and activator of transcription 1 [K11220]
STAT2 (102477989): signal transducer and activator of transcription 2 [K11221]
SIN3A (102500633): SIN3 transcription regulator family member A [K11644]
USP7 (102486409): ubiquitin specific peptidase 7 [K11838; EC 3.4.19.12]
TNFAIP3 (102477224): TNF alpha induced protein 3 [K11859; EC 3.4.19.12]
ISG15 (102496379): ubiquitin cross-reactive protein [K12159]
MAVS (102475194): mitochondrial antiviral signaling protein [K12648]
CXCL10 (102488324): C-X-C motif chemokine ligand 10 [K12671]
BAK1 (102476690): BCL2 antagonist/killer 1 [K14021]
OAS2 (102495865): 2'-5'-oligoadenylate synthetase 2 [K14216; EC 2.7.7.84]
OAS1 (106735200): 2'-5'-oligoadenylate synthetase 1 [K14216; EC 2.7.7.84]
EIF2AK2 (102469861): eukaryotic translation initiation factor 2 alpha kinase 2 [K16195; EC 2.7.11.1]
BCL2L11 (102500485): BCL2 like 11 [K16341]
E2F1 (102484832): E2F transcription factor 1 [K17454]
SAP30L (102491848): histone deacetylase complex subunit SAP30 [K19202]
SAP30 (102498436): histone deacetylase complex subunit SAP30 [K19202]
TAPBPL (102480451): tapasin-related protein [K28445]
